MapMan bin: Protein homeostasis > ubiquitin-proteasome system > ubiquitin-fold protein conjugation > ubiquitin conjugation (ubiquitylation) > ubiquitin-ligase E3 activities > RING-domain E3 ligase activities > RING-H2-class ligase activities > BTL-subclass ligase
Species: Fragaria vesca
Database: MapMan bin assignment (PLAZA 5.0)
Identifier: 19.2.2.1.4.3.3.2
Parent bin: Protein homeostasis > ubiquitin-proteasome system > ubiquitin-fold protein conjugation > ubiquitin conjugation (ubiquitylation) > ubiquitin-ligase E3 activities > RING-domain E3 ligase activities > RING-H2-class ligase activities

Genes assigned to this bin (8):
- FvH4_2g38280
- FvH4_2g38690
- FvH4_3g36860
- FvH4_3g45930
- FvH4_5g18350
- FvH4_6g09350
- FvH4_6g13340
- FvH4_7g22850
